Organism: Palaeococcus pacificus DY20341, genome GCF_000725425.1 (Euryarchaeota); 4 of 9 orthologous groups of one pathway present.

- SecY, Preprotein translocase subunit SecY (COG0201): PAP_RS01825 (WP_048164369.1, 465 aa)
- Srp, Signal recognition particle GTPase Srp/Ffh (COG0541): PAP_RS04055 (WP_048164816.1, 451 aa)
- FtsY, Signal recognition particle GTPase FtsY (COG0552): PAP_RS04170 (WP_048164836.1, 301 aa)
- Oxa1, Archaeal membrane insertase Oxa1/YidC (COG1422): PAP_RS01835 (WP_048164372.1, 175 aa)
Not found in this genome: SecA (COG0653), SecB (COG1952), SecE (COG0690), SecG (COG1314), YidC (COG0706)

Pathway or system: Sec pathway.
